L-histidine biosynthesis in Helicobacter pullorum MIT 98-5489

Class: Amino-acid biosynthesis. Proteins placed by automatic annotation (unreviewed entries).

Sub-pathway: L-histidine from 5-phospho-alpha-D-ribose 1-diphosphate
Step 1 of 9: ATP phosphoribosyltransferase (EC 2.4.2.17). Genes: hisG (HPMG_01854, C5F2A3)
  1-(5-phospho-beta-D-ribosyl)-ATP + diphosphate = 5-phospho-alpha-D-ribose 1-diphosphate + ATP [RHEA:18473]
Step 3 of 9: phosphoribosyl-AMP cyclohydrolase (EC 3.5.4.19); phosphoribosyl-ATP diphosphatase (EC 3.6.1.31). Genes: hisE (HPMG_01837, C5F286)
  1-(5-phospho-beta-D-ribosyl)-5'-AMP + H2O = 1-(5-phospho-beta-D-ribosyl)-5-[(5-phospho-beta-D-ribosylamino)methylideneamino]imidazole-4-carboxamide [RHEA:20049]
  1-(5-phospho-beta-D-ribosyl)-ATP + H2O = 1-(5-phospho-beta-D-ribosyl)-5'-AMP + diphosphate + H(+) [RHEA:22828]
Step 4 of 9: 1-(5-phosphoribosyl)-5-[(5-phosphoribosylamino)methylideneamino]imidazole-4-carboxamide isomerase (EC 5.3.1.16). Genes: HPMG_00764 (C5EZJ2)
  1-(5-phospho-beta-D-ribosyl)-5-[(5-phospho-beta-D-ribosylamino)methylideneamino]imidazole-4-carboxamide = 5-[(5-phospho-1-deoxy-D-ribulos-1-ylimino)methylamino]-1-(5-phospho-beta-D-ribosyl)imidazole-4-carboxamide [RHEA:15469]
Step 5 of 9: imidazole glycerol-phosphate synthase (EC 4.3.2.10). Genes: hisF (HPMG_00938, C5EZN7)
  5-[(5-phospho-1-deoxy-D-ribulos-1-ylimino)methylamino]-1-(5-phospho-beta-D-ribosyl)imidazole-4-carboxamide + L-glutamine = D-erythro-1-(imidazol-4-yl)glycerol 3-phosphate + 5-amino-1-(5-phospho-beta-D-ribosyl)imidazole-4-carboxamide + L-glutamate + H(+) [RHEA:24793]
Step 5 of 9: imidazole glycerol-phosphate synthase (EC 4.3.2.10); glutaminase (EC 3.5.1.2). Genes: hisH (HPMG_00766, C5EZJ4)
  5-[(5-phospho-1-deoxy-D-ribulos-1-ylimino)methylamino]-1-(5-phospho-beta-D-ribosyl)imidazole-4-carboxamide + L-glutamine = D-erythro-1-(imidazol-4-yl)glycerol 3-phosphate + 5-amino-1-(5-phospho-beta-D-ribosyl)imidazole-4-carboxamide + L-glutamate + H(+) [RHEA:24793]
  L-glutamine + H2O = L-glutamate + NH4(+) [RHEA:15889]
Step 6 of 9: imidazoleglycerol-phosphate dehydratase (EC 4.2.1.19). Genes: hisB (HPMG_00993, C5EZU2)
  D-erythro-1-(imidazol-4-yl)glycerol 3-phosphate = 3-(imidazol-4-yl)-2-oxopropyl phosphate + H2O [RHEA:11040]
Step 7 of 9: histidinol-phosphate transaminase (EC 2.6.1.9). Genes: hisC (HPMG_00180, C5EXV3)
  L-histidinol phosphate + 2-oxoglutarate = 3-(imidazol-4-yl)-2-oxopropyl phosphate + L-glutamate [RHEA:23744]
Step 8 of 9: histidinol-phosphatase (EC 3.1.3.15). Genes: HPMG_00508 (C5EYF7)
  L-histidinol phosphate + H2O = L-histidinol + phosphate [RHEA:14465]
Step 9 of 9: histidinol dehydrogenase (EC 1.1.1.23). Genes: hisD (HPMG_00526, C5EYV4)
  L-histidinol + 2 NAD(+) + H2O = L-histidine + 2 NADH + 3 H(+) [RHEA:20641]
